Organism: Geoalkalibacter ferrihydriticus DSM 17813. Proteins placed by automatic annotation (unreviewed entries).

Sub-pathway: FMN from riboflavin (ATP route)
Step 1 of 1: riboflavin kinase (EC 2.7.1.26); FAD synthase (EC 2.7.7.2). Genes: GFER_07445 (A0A0C2HIP1)
  riboflavin + ATP = FMN + ADP + H(+) [RHEA:14357]
  FMN + ATP + H(+) = FAD + diphosphate [RHEA:17237]

Pathway: FMN biosynthesis (cofactor biosynthesis) in Geoalkalibacter ferrihydriticus DSM 17813.
